Pathway: Methane metabolism - Cohnella sp. LGH
KEGG pathway cohl00680
Organism: Cohnella sp. LGH (Prokaryotes > Bacteria > Bacilli > Cohnella)
Genes are placed on KEGG's reference pathway by orthology. The organism may not use every step.
Only part of this genome's gene assignments is listed here.
Class: Metabolism > Energy metabolism

## Formaldehyde assimilation, ribulose monophosphate pathway (module M00345, complete in this genome)
1. D-Ribulose 5-phosphate + Formaldehyde => D-arabino-Hex-3-ulose 6-phosphate. Reaction R05338.
2. D-arabino-Hex-3-ulose 6-phosphate <=> D-Fructose 6-phosphate (R05339, EC 5.3.1.27). Catalysed by 6-phospho-3-hexuloisomerase: hxlB (J4772_25970).
3. D-Fructose 6-phosphate => D-Fructose 1,6-bisphosphate. ATP + D-Fructose 6-phosphate <=> ADP + D-Fructose 1,6-bisphosphate (R00756, EC 2.7.1.11). Catalysed by 6-phosphofructokinase 1: pfkA (J4772_06225).
4. D-Fructose 1,6-bisphosphate <=> D-Glyceraldehyde 3-phosphate. D-Fructose 1,6-bisphosphate <=> Glycerone phosphate + D-Glyceraldehyde 3-phosphate (R01068, EC 4.1.2.13). Catalysed by fructose-bisphosphate aldolase, class II: fba (J4772_03070).

## Further reactions
2-Phospho-D-glycerate <=> Phosphoenolpyruvate. 2-Phospho-D-glycerate <=> Phosphoenolpyruvate + H2O (R00658, EC 4.2.1.11). Catalysed by enolase 1/2/3: eno (J4772_24965), eno (J4772_32070).
Phosphoenolpyruvate => Oxaloacetate. Orthophosphate + Oxaloacetate <=> H2O + Phosphoenolpyruvate + CO2 (R00345, EC 4.1.1.31). Catalysed by phosphoenolpyruvate carboxylase: ppc (J4772_03385).
Oxaloacetate => (S)-Malate. (S)-Malate + NAD+ <=> Oxaloacetate + NADH + H+ (R00342, EC 1.1.1.37). Catalysed by malate dehydrogenase: mdh (J4772_19640).
Acetate <=> Acetyl-CoA. ATP + Acetate + CoA <=> AMP + Diphosphate + Acetyl-CoA (R00235, EC 6.2.1.1). Catalysed by acetyl-CoA synthetase: acsA (J4772_17245).
Phosphoenolpyruvate => (2R)-O-Phospho-3-sulfolactate. (2R)-O-Phospho-3-sulfolactate <=> Sulfite + Phosphoenolpyruvate (R07476, EC 4.4.1.19). Catalysed by phosphosulfolactate synthase: J4772_10190.
(2R)-3-Sulfolactate => 3-Sulfopyruvate. (2R)-3-Sulfolactate + NAD+ <=> 3-Sulfopyruvate + NADH + H+ (R07136, EC 1.1.1.37). Catalysed by malate dehydrogenase: mdh.
D-Fructose 1,6-bisphosphate => D-Fructose 6-phosphate. D-Fructose 1,6-bisphosphate + H2O <=> D-Fructose 6-phosphate + Orthophosphate (R00762, EC 3.1.3.11). Catalysed by fructose-1,6-bisphosphatase II: glpX (J4772_12515).
3-Phosphonooxypyruvate => O-Phospho-L-serine. O-Phospho-L-serine + 2-Oxoglutarate <=> 3-Phosphonooxypyruvate + L-Glutamate (R04173, EC 2.6.1.52). Catalysed by phosphoserine aminotransferase: serC (J4772_07820), serC (J4772_31005).
2-Phospho-D-glycerate <=> 3-Phospho-D-glycerate (R01518, EC 5.4.2.12). Catalysed by 2,3-bisphosphoglycerate-independent phosphoglycerate mutase: apgM (J4772_05250).

## Modules complete in this genome
Formaldehyde assimilation, ribulose monophosphate pathway (M00345)
